Pathway: Viral life cycle - HIV-1 - Corynebacterium pseudogenitalium
KEGG pathway cpsl03250
Organism: Corynebacterium pseudogenitalium (Prokaryotes > Bacteria > Actinomycetota > Corynebacterium)
Genes are placed on KEGG's reference pathway by orthology. The organism may not use every step.
Only part of this genome's gene assignments is listed here.
Class: Genetic Information Processing > Information processing in viruses

## Genes
KBP54_00125: peptidylprolyl isomerase [K03767; EC 5.2.1.8]
